One subsystem of EMBL GEMs Sphingobium ummariense RL 3, a genome-scale metabolic model of Sphingobium ummariense RL 3: 3 reactions and 5 genes.
The model file names no subsystems; reactions are grouped by the subsystem or pathway that their identifiers have in BiGG, VMH, KEGG or MetaCyc, so a group may be only a fragment of its pathway.

1. Acetoin dehydrogenase, EC 1.1.1.303
   NAD+ + R Acetoin → H+ + NADH + Diacetyl  (cytosol)
   Genes: WP_021320136.1

2. Acetoin dehydrogenase
   NADP+ + R Acetoin → H+ + NADPH + Diacetyl  (cytosol)
   Genes: WP_021320136.1

3. HCO3 equilibration reaction, EC 4.2.1.1
   CO2 + H2O ⇌ H+ + Bicarbonate  (cytosol)
   Genes: WP_021317802.1 or WP_021318370.1 or WP_021318371.1 or WP_021319628.1 (can also be spontaneous)

Subsystem: Butanoate metabolism